A KEGG organism pathway
Organism: Baekduia alba (Prokaryotes > Bacteria > Actinomycetota > Baekduia)
The steps and any description are KEGG's general ones. This genome's genes are matched to them by orthology.

Reactions:
2-Oxo-3-hydroxy-4-phosphobutanoate <=> O-Phospho-4-hydroxy-L-threonine. O-Phospho-4-hydroxy-L-threonine + 2-Oxoglutarate <=> 2-Oxo-3-hydroxy-4-phosphobutanoate + L-Glutamate (R05085, EC 2.6.1.52). Catalysed by phosphoserine aminotransferase: serC (DSM104299_02601).
Pyridoxine phosphate => Pyridoxal phosphate. Pyridoxine phosphate + Oxygen <=> Hydrogen peroxide + Pyridoxal phosphate (R00278, EC 1.4.3.5). Catalysed by pyridoxamine 5'-phosphate oxidase: pdxH_2 (DSM104299_02722).
D-Ribose 5-phosphate + D-Glyceraldehyde 3-phosphate + L-Glutamine => Pyridoxal phosphate. D-Ribose 5-phosphate + D-Glyceraldehyde 3-phosphate + L-Glutamine <=> Pyridoxal phosphate + L-Glutamate + 3 H2O + Orthophosphate (R10089, EC 4.3.3.6). Catalysed by pyridoxal 5'-phosphate synthase pdxS subunit: pdxS (DSM104299_03043); pyridoxal 5'-phosphate synthase pdxT subunit: pdxT (DSM104299_03042).
O-Phospho-4-hydroxy-L-threonine => 4-Hydroxy-L-threonine. O-Phospho-4-hydroxy-L-threonine + H2O <=> 4-Hydroxy-L-threonine + Orthophosphate (R05086, EC 4.2.3.1). Catalysed by threonine synthase: thrC_1 (DSM104299_02999), thrC_2 (DSM104299_04489).
Pyridoxine <=> Pyridoxal. Pyridoxine + NADP+ <=> Pyridoxal + NADPH + H+ (R01708, EC 1.1.1.65). Catalysed by pyridoxine 4-dehydrogenase: pdxI (DSM104299_00671).
Pyridoxine <=> Pyridoxal. Pyridoxine + Oxygen <=> Pyridoxal + Hydrogen peroxide (R01711, EC 1.4.3.5). Catalysed by pyridoxamine 5'-phosphate oxidase: pdxH_2.
Pyridoxamine phosphate => Pyridoxal phosphate. Pyridoxamine phosphate + H2O + Oxygen <=> Pyridoxal phosphate + Ammonia + Hydrogen peroxide (R00277, EC 1.4.3.5). Catalysed by pyridoxamine 5'-phosphate oxidase: pdxH_2.
Pyridoxamine <=> Pyridoxal. Pyridoxamine + H2O + Oxygen <=> Pyridoxal + Ammonia + Hydrogen peroxide (R01710, EC 1.4.3.5). Catalysed by pyridoxamine 5'-phosphate oxidase: pdxH_2.

Name of this pathway: Vitamin B6 metabolism - Baekduia alba
KEGG pathway bala00750
Class: Metabolism > Metabolism of cofactors and vitamins

Modules complete in this genome:
Pyridoxal phosphate biosynthesis, R5P + glyceraldehyde-3P + glutamine => pyridoxal-P (M00916)
